Pyridoxal 5'-phosphate salvage in Tannerella sp. oral taxon BU063 isolate Cell 6/7/9

Class: Cofactor metabolism. Proteins placed by automatic annotation (unreviewed entries).

Sub-pathway: pyridoxal 5'-phosphate from pyridoxine 5'-phosphate
Step 1 of 1: pyridoxal 5'-phosphate synthase (EC 1.4.3.5). Genes: pdxH (T231_18005, W2CL74)
  pyridoxine 5'-phosphate + O2 = pyridoxal 5'-phosphate + H2O2 [RHEA:15149]
  pyridoxamine 5'-phosphate + O2 + H2O = pyridoxal 5'-phosphate + H2O2 + NH4(+) [RHEA:15817]
